# Multi-process regulation > Rop-GTPase regulatory system

Organism: Dioscorea dumetorum
Source: MapMan bin assignment (PLAZA 5.0)

Multi-process regulation > Rop-GTPase regulatory system > small GTPase (ROP) (9):
DDU080G0012, DDU244G0010, DDU314G0075, DDU421G0089, DDU506G0269, DDU523G0004, DDU556G0489, DDU571G0009, DDU689G0246

Multi-process regulation > Rop-GTPase regulatory system > ROP-activating protein (RopGAP) (14):
DDU049G0244 DDU165G0016 DDU205G0011 DDU374G0016 DDU407G0354 DDU428G0008 DDU469G0163 DDU479G0178 DDU524G0145 DDU524G0208 DDU556G1137 DDU613G0362 DDU653G0019 DDU739G0039

Multi-process regulation > Rop-GTPase regulatory system > RopGEF guanine nucleotide exchange factor activities (19):
DDU002G0574, DDU059G0294, DDU210G0011, DDU212G0008, DDU316G0007, DDU361G0014, DDU406G0005, DDU407G0704, DDU556G0557, DDU556G1042, DDU565G0227, DDU612G0061, DDU613G0773, DDU646G0009, DDU679G0021, DDU689G0475, DDU693G0487, DDU693G0591, DDU743G0140

Multi-process regulation > Rop-GTPase regulatory system > guanine nucleotide dissociation inhibitor (RopGDI) (4):
DDU088G0041, DDU094G0014, DDU556G0114, DDU888G0107

Multi-process regulation > Rop-GTPase regulatory system > ROP GTPase effector activities (21):
DDU256G0436 DDU274G0659 DDU386G0013 DDU389G0060 DDU413G0020 DDU441G0015 DDU509G0170 DDU565G0204 DDU685G0013 DDU693G0272 DDU693G0339 DDU693G0763 DDU739G0506 DDU743G0113 DDU801G0141 DDU801G0245 DDU822G0002 DDU850G0009 DDU879G0164 DDU879G0219 DDU890G0006

Multi-process regulation > Rop-GTPase regulatory system > GTPase interactive protein kinase (NCRK) (3):
DDU811G0003, DDU687G0002, DDU088G0105

Multi-process regulation > Rop-GTPase regulatory system > GTPase interactive protein kinase (RBK/RRK) (9):
- DDU074G0004
- DDU102G0285
- DDU253G0016
- DDU477G0057
- DDU500G0037
- DDU506G0121
- DDU549G0008
- DDU566G0004
- DDU775G0158

Identifier: 27.4
Parent bin: Multi-process regulation
Child terms with annotated genes: Multi-process regulation > Rop-GTPase regulatory system > small GTPase (ROP) (9); Multi-process regulation > Rop-GTPase regulatory system > ROP-activating protein (RopGAP) (14); Multi-process regulation > Rop-GTPase regulatory system > RopGEF guanine nucleotide exchange factor activities (19); Multi-process regulation > Rop-GTPase regulatory system > guanine nucleotide dissociation inhibitor (RopGDI) (4); Multi-process regulation > Rop-GTPase regulatory system > ROP GTPase effector activities (21); Multi-process regulation > Rop-GTPase regulatory system > GTPase interactive protein kinase (NCRK) (3); Multi-process regulation > Rop-GTPase regulatory system > GTPase interactive protein kinase (RBK/RRK) (9)
